# Map3k2
Organism: Mus musculus (translated from human by orthology)
Identifier: Q61083
Protein name: Mitogen-activated protein kinase kinase kinase 2

Regulation collected from pathway and interaction resources:
Phosphorylation at Ser153 by Prkaca [PhosphoSite]
Phosphorylation at Thr283 by Map3k2 [PhosphoSite]
Phosphorylation at Ser520 by Map3k2 [PhosphoSite]